A KEGG organism pathway
Organism: Deinococcus aquaticus (Prokaryotes > Bacteria > Deinococcota > Deinococcus)
The steps and any description are KEGG's general ones. This genome's genes are matched to them by orthology.

[Genes]
* mutS (M8445_01080): DNA mismatch repair protein MutS [K03555]
* M8445_02515: endonuclease MutS2 [K07456]
* mutL (M8445_01085): DNA mismatch repair endonuclease MutL [K03572]
* M8445_10075: ATP-binding domain-containing protein [K03657; EC 5.6.2.4]
* M8445_14005: UvrD-helicase domain-containing protein [K03657; EC 5.6.2.4]
* xseA (M8445_04325): exodeoxyribonuclease VII large subunit [K03601; EC 3.1.11.6]
* xseB (M8445_03920): exodeoxyribonuclease VII small subunit [K03602; EC 3.1.11.6]
* recJ (M8445_01385): single-stranded-DNA-specific exonuclease RecJ [K07462; EC 3.1.-.-]
* M8445_05090: single-stranded DNA-binding protein [K03111]
* dnaE (M8445_04245): DNA polymerase III subunit alpha [K02337; EC 2.7.7.7]
* dnaN (M8445_05035): DNA polymerase III subunit beta [K02338; EC 2.7.7.7]
* dnaX (M8445_03790): DNA polymerase III subunit gamma/tau [K02343; EC 2.7.7.7]
* holA (M8445_13515): DNA polymerase III subunit delta [K02340; EC 2.7.7.7]
* M8445_06010: DNA polymerase III [K02341; EC 2.7.7.7]
* M8445_00835: 3'-5' exonuclease [K02342; EC 2.7.7.7]
* ligA (M8445_13335): NAD-dependent DNA ligase LigA [K01972; EC 6.5.1.2]

The pathway described above: Mismatch repair - Deinococcus aquaticus
KEGG pathway daqu03430
Class: Genetic Information Processing > Replication and repair
